Fructose and mannose metabolism in Burkholderia glumae (strain BGR1)
Subsystem of Path2Models BMID000000141058, a genome-scale metabolic model of Burkholderia glumae (strain BGR1). It holds 19 reactions and 27 genes.
The model assigns no subsystems; reactions are grouped by the KEGG pathway of their KEGG reaction, so a group may be only a fragment of its pathway. Arrows are two-way because the pipeline did not curate directions.

- D-fructofuranose 1,6-bisphosphate(4-) ⇌ D-glyceraldehyde 3-phosphate + glycerone phosphate in the intracellular. D-fructose-1,6-bisphosphate D-glyceraldehyde-3-phosphate-lyase (glycerone-phosphate-forming) (EC 4.1.2.13), encoded by bglu_1g29760 or MetaCyc_GJI5_3987_MONOMER or MetaCyc_GJI5_3025_MONOMER. KEGG R01068, R01070.
- glycerone phosphate ⇌ D-glyceraldehyde 3-phosphate in the intracellular. D-glyceraldehyde-3-phosphate aldose-ketose-isomerase (EC 5.3.1.1), encoded by bglu_1g25960 or MetaCyc_GJI5_2645_MONOMER. KEGG R01015.
- D-glyceraldehyde + glycerone phosphate ⇌ D-fructofuranose 1-phosphate(2-) in the intracellular. D-Fructose 1-phosphate D-glyceraldehyde-3-phosphate-lyase (EC 4.1.2.13), encoded by bglu_1g29760 or MetaCyc_GJI5_3987_MONOMER. KEGG R02568.
- 2 H(+) + Protein histidine + D-fructofuranose 1-phosphate(2-) ⇌ beta-D-fructofuranose + Protein N(pi)-phospho-L-histidine in the intracellular. Protein-N(pai)-phosphohistidine:sugar N(pai)-phosphotransferase (EC 2.7.1.69), encoded by bglu_1g31500. KEGG R03232.
- H(+) + NADH(2-) + beta-D-fructofuranose ⇌ D-mannitol + NAD(+) in the intracellular. D-Mannitol:NAD+ 2-oxidoreductase (EC 1.1.1.11, 1.1.1.67), encoded by bglu_1g29420. KEGG R00868.
- H(+) + ADP + beta-D-fructofuranose 6-phosphate(2-) ⇌ beta-D-fructofuranose + ATP in the intracellular. ATP:D-fructose 6-phosphotransferase (EC 2.7.1.1, 2.7.1.4), encoded by bglu_1g29510 or bglu_1g32710 or MetaCyc_GJI5_3000_MONOMER. KEGG R00760, R00867.
- H(+) + ADP + D-fructofuranose 1-phosphate(2-) ⇌ beta-D-fructofuranose + ATP in the intracellular. ATP:D-fructose 1-phosphotransferase (EC 2.7.1.3), encoded by bglu_1g31500. KEGG R00866.
- (S)-lactaldehyde + glycerone phosphate ⇌ L-fuculose 1-phosphate(2-) in the intracellular. L-Fuculose-1-phosphate lactaldehyde-lyase (EC 4.1.2.17), encoded by bglu_1g13050. KEGG R02262.
- H2O + D-fructofuranose 1,6-bisphosphate(4-) ⇌ beta-D-fructofuranose 6-phosphate(2-) + phosphate in the intracellular. D-Fructose-1,6-bisphosphate 1-phosphohydrolase (EC 3.1.3.11), encoded by bglu_1g08410 or MetaCyc_GJI5_864_MONOMER. KEGG R00762, R04780.
- beta-D-fructofuranose 6-phosphate(2-) ⇌ D-mannopyranose 6-phosphate(2-) in the intracellular. D-mannose-6-phosphate aldose-ketose-isomerase (EC 5.3.1.8), encoded by bglu_1g06490 or bglu_2g16540 or bglu_2g21650 or MetaCyc_GJI5_4269_MONOMER or MetaCyc_GJI5_5155_MONOMER. KEGG R00772, R01819.
- alpha-D-mannose 1-phosphate(2-) ⇌ D-mannopyranose 6-phosphate(2-) in the intracellular. D-mannose 6-phosphate 1,6-phosphomutase (EC 5.4.2.8), encoded by bglu_1g07480 or MetaCyc_GJI5_767_MONOMER. KEGG R01818.
- H(+) + D-fructofuranose 1,6-bisphosphate(4-) + ADP ⇌ ATP + beta-D-fructofuranose 6-phosphate(2-) in the intracellular. ATP:D-fructose-6-phosphate 1-phosphotransferase (EC 2.7.1.11), encoded by bglu_1g08410. KEGG R00756, R04779.
- H(+) + D-fructofuranose 1,6-bisphosphate(4-) + phosphate ⇌ diphosphate(3-) + beta-D-fructofuranose 6-phosphate(2-) in the intracellular. diphosphate:D-fructose-6-phosphate 1-phosphotransferase (EC 2.7.1.90), encoded by bglu_1g08410. KEGG R00764, R02073.
- H(+) + GTP + alpha-D-mannose 1-phosphate(2-) ⇌ diphosphate(3-) + GDP-alpha-D-mannose in the intracellular. GTP:alpha-D-mannose-1-phosphate guanylyltransferase (EC 2.7.7.13), encoded by bglu_1g06490 or bglu_2g16540 or MetaCyc_GJI5_5155_MONOMER or MetaCyc_GJI5_667_MONOMER. KEGG R00885.
- H2O + GDP-4-dehydro-6-deoxy-alpha-D-mannose(2-) ⇌ GDP-alpha-D-mannose in the intracellular. GDP-mannose 4,6-hydro-lyase (GDP-4-dehydro-6-deoxy-D-mannose-forming) (EC 4.2.1.47), encoded by bglu_1g06550 or bglu_2g08510 or MetaCyc_GJI5_4350_MONOMER or MetaCyc_GJI5_673_MONOMER. KEGG R00888.
- H(+) + GDP-alpha-D-mannose + phosphate ⇌ H(+) + GDP(2-) + alpha-D-mannose 1-phosphate(2-) in the intracellular. GDP:D-mannose-1-phosphate guanylyltransferase (EC 2.7.7.22), encoded by bglu_1g06490 or bglu_2g16540 or MetaCyc_GJI5_5155_MONOMER. KEGG R00883.
- D-glucitol + FAD ⇌ FADH2 + L-sorbopyranose in the intracellular. D-Sorbitol:(acceptor) 1-oxidoreductase (EC 1.1.99.21), encoded by bglu_1g29520. KEGG R02925.
- L-rhamnofuranose ⇌ L-rhamnopyranose in the intracellular. R02438, no gene assigned. KEGG R02438.
- H(+) + GDP-4-dehydro-6-deoxy-alpha-D-mannose(2-) + NADPH ⇌ GDP-6-deoxy-alpha-D-mannose + NADP(+) in the intracellular. GDP-6-deoxy-D-mannose:NADP+ 4-oxidoreductase (EC 1.1.1.187, 1.1.1.281), encoded by MetaCyc_GJI5_674_MONOMER. KEGG R03399.